Alpha-ribazole biosynthesis in Magnetospirillum molischianum DSM 120

Class: Nucleoside biosynthesis. Proteins placed by automatic annotation (unreviewed entries).

Sub-pathway: alpha-ribazole from 5,6-dimethylbenzimidazole
Step 1 of 2: nicotinate-nucleotide--dimethylbenzimidazole phosphoribosyltransferase (EC 2.4.2.21). Genes: cobT (PHAMO_280090, H8FT68)
  5,6-dimethylbenzimidazole + nicotinate beta-D-ribonucleotide = alpha-ribazole 5'-phosphate + nicotinate + H(+) [RHEA:11196]
